Pathway: Vancomycin resistance - Lelliottia sp. WB101
KEGG pathway lew01502
Organism: Lelliottia sp. WB101 (Prokaryotes > Bacteria > Enterobacteria > Lelliottia)
The steps and any description are KEGG's general ones. This genome's genes are matched to them by orthology.
Class: Human Diseases > Drug resistance: antimicrobial

Genes
* ddl (DAI21_00740): D-alanine--D-alanine ligase [K01921; EC 6.3.2.4]
* DAI21_21960: D-alanine--D-alanine ligase [K01921; EC 6.3.2.4]
* alr (DAI21_02990): alanine racemase [K01775; EC 5.1.1.1]
* alr (DAI21_14070): alanine racemase [K01775; EC 5.1.1.1]
* DAI21_00770: UDP-N-acetylmuramoyl-tripeptide--D-alanyl-D-alanine ligase [K01929; EC 6.3.2.10]
* DAI21_00765: phospho-N-acetylmuramoyl-pentapeptide-transferase [K01000; EC 2.7.8.13]
* murG (DAI21_00750): undecaprenyldiphospho-muramoylpentapeptide beta-N-acetylglucosaminyltransferase [K02563; EC 2.4.1.227]
